Organism: Azospirillum brasilense Sp 7, genome GCF_001315015.1 (Alphaproteobacteria); 21 of 24 orthologous groups of one pathway present.

- CysG, Uroporphyrinogen-III C-methyltransferase (COG0007; EC 2.1.1.107): AMK58_RS08210 (WP_059398796.1, 274 aa), AMK58_RS14920 (WP_051140477.1, 268 aa), AMK58_RS21395 (WP_236778259.1, 310 aa), AMK58_RS28595 (WP_082413773.1, 265 aa)
  uroporphyrinogen III + 2 S-adenosyl-L-methionine = precorrin-2 + 2 S-adenosyl-L-homocysteine + H(+)
- CobF, Precorrin-2 methylase (COG2243; EC 2.1.1.130): AMK58_RS14955 (WP_035677111.1, 250 aa)
  precorrin-2 + S-adenosyl-L-methionine = precorrin-3A + S-adenosyl-L-homocysteine + H(+)
- CobJ, Precorrin-3B methylase (COG1010; EC 2.1.1.131): AMK58_RS14950 (WP_059399136.1, 254 aa)
  precorrin-3B + S-adenosyl-L-methionine = precorrin-4 + S-adenosyl-L-homocysteine + 3 H(+)
- CobM, Precorrin-4 methylase (COG2875; EC 2.1.1.133;EC 2.1.1.271): AMK58_RS14930 (WP_059399134.1, 253 aa)
  precorrin-4 + S-adenosyl-L-methionine = precorrin-5 + S-adenosyl-L-homocysteine; Co-precorrin-4 + S-adenosyl-L-methionine = Co-precorrin-5A + S-adenosyl-L-homocysteine + H(+)
- CobK, Precorrin-6x reductase (COG2099; EC 1.3.1.54): AMK58_RS14945 (WP_035677116.1, 244 aa)
  precorrin-6B + NADP(+) = precorrin-6A + NADPH + 2 H(+)
- CobL, Precorrin-6B methylase 1 (COG2241; EC 2.1.1.132): AMK58_RS14940 (WP_059399135.1, 408 aa)
  precorrin-6B + 2 S-adenosyl-L-methionine = precorrin-8X + 2 S-adenosyl-L-homocysteine + CO2 + 3 H(+)
- CobL, Precorrin-6B methylase 2 (COG2242; EC 2.1.1.132): AMK58_RS14940 (WP_059399135.1, 408 aa), AMK58_RS30545 (WP_137165201.1, 273 aa)
  precorrin-6B + 2 S-adenosyl-L-methionine = precorrin-8X + 2 S-adenosyl-L-homocysteine + CO2 + 3 H(+)
- CobH, Precorrin-8X methylmutase CbiC/CobH (COG2082; EC 5.4.99.61): AMK58_RS14960 (WP_035677109.1, 213 aa)
  precorrin-8X + 3 H(+) = hydrogenobyrinate
- CobB, Cobyrinic acid a,c-diamide synthase (COG1797; EC 6.3.5.9;EC6.3.5.11): AMK58_RS14915 (WP_236778267.1, 448 aa)
  hydrogenobyrinate + 2 L-glutamine + 2 ATP + 2 H2O = hydrogenobyrinate a,c-diamide + 2 L-glutamate + 2 ADP + 2 phosphate + 2 H(+); cob(II)yrinate + 2 L-glutamine + 2 ATP + 2 H2O = cob(II)yrinate a,c diamide + 2 L-glutamate + 2 ADP + 2 phosphate + 2 H(+)
- CobN, Cobalamin biosynthesis protein CobN, Mg-chelatase (COG1429; EC 6.6.1.2): AMK58_RS14970 (WP_059399138.1, 1136 aa), AMK58_RS27875 (WP_059399746.1, 1306 aa)
  hydrogenobyrinate a,c-diamide + Co(2+) + ATP + H2O = cob(II)yrinate a,c diamide + ADP + phosphate + 5 H(+)
- CobT2, Cobalamin biosynthesis cobaltochelatase CobT subunit (COG4547; EC 6.6.1.2): AMK58_RS12570 (WP_035671114.1, 621 aa)
  hydrogenobyrinate a,c-diamide + Co(2+) + ATP + H2O = cob(II)yrinate a,c diamide + ADP + phosphate + 5 H(+)
- BtuR, ATP:corrinoid adenosyltransferase (COG2109; EC 2.5.1.17): AMK58_RS08510 (WP_051140624.1, 213 aa)
  (1) 2 cob(II)alamin + reduced [electron-transfer flavoprotein] + 2 ATP = 2 adenosylcob(III)alamin + 2 triphosphate + oxidized [electron-transfer flavoprotein] + 3 H(+). (2) 2 cob(II)yrinate a,c diamide + reduced [electron-transfer flavoprotein] + 2 ATP = 2 adenosylcob(III)yrinate a,c-diamide + 2 triphosphate + oxidized [electron-transfer flavoprotein] + 3 H(+)
- PduO, Cob(II)alamin adenosyltransferase (COG2096; EC 2.5.1.17): AMK58_RS14745 (WP_035677215.1, 189 aa)
  (1) 2 cob(II)alamin + reduced [electron-transfer flavoprotein] + 2 ATP = 2 adenosylcob(III)alamin + 2 triphosphate + oxidized [electron-transfer flavoprotein] + 3 H(+). (2) 2 cob(II)yrinate a,c diamide + reduced [electron-transfer flavoprotein] + 2 ATP = 2 adenosylcob(III)yrinate a,c-diamide + 2 triphosphate + oxidized [electron-transfer flavoprotein] + 3 H(+)
- CobQ, Cobyric acid synthase (COG1492; EC 6.3.5.10): AMK58_RS08505 (WP_059398802.1, 484 aa)
  adenosylcob(III)yrinate a,c-diamide + 4 L-glutamine + 4 ATP + 4 H2O = adenosylcob(III)yrate + 4 L-glutamate + 4 ADP + 4 phosphate + 4 H(+)
- CbiB, Cobalamin biosynthesis protein CobD/CbiB (COG1270; EC 6.3.1.10): AMK58_RS08110 (WP_035674659.1, 320 aa), AMK58_RS12865 (WP_059398962.1, 335 aa)
  (1) (R)-1-aminopropan-2-yl phosphate + adenosylcob(III)yrate + ATP = adenosylcob(III)inamide phosphate + ADP + phosphate + H(+). (2) (R)-1-aminopropan-2-ol + adenosylcob(III)yrate + ATP = adenosylcob(III)inamide + ADP + phosphate + H(+)
- CobU, Adenosyl cobinamide kinase/adenosyl cobinamide phosphate guanylyltransferase (COG2087; EC 2.7.7.62;EC 2.7.1.156): AMK58_RS08515 (WP_035679031.1, 174 aa)
  adenosylcob(III)inamide phosphate + GTP + H(+) = adenosylcob(III)inamide-GDP + diphosphate; (1) adenosylcob(III)inamide + GTP = adenosylcob(III)inamide phosphate + GDP + H(+). (2) adenosylcob(III)inamide + ATP = adenosylcob(III)inamide phosphate + ADP + H(+)
- CobS, Cobalamin synthase CobS (adenosylcobinamide-GDP ribazoletransferase) (COG0368; EC 2.7.8.26): AMK58_RS12315 (WP_059398939.1, 259 aa)
  (1) alpha-ribazole + adenosylcob(III)inamide-GDP = adenosylcob(III)alamin + GMP + H(+). (2) alpha-ribazole 5'-phosphate + adenosylcob(III)inamide-GDP = adenosylcob(III)alamin 5'-phosphate + GMP + H(+)
- SirB, Sirohydrochlorin ferrochelatase (COG2138; EC 4.99.1.3): AMK58_RS28555 (WP_059399798.1, 252 aa)
  (1) Co-sirohydrochlorin + 2 H(+) = sirohydrochlorin + Co(2+). (2) Co-precorrin-2 + 3 H(+) = precorrin-2 + Co(2+)
- CbiG, Cobalt-precorrin 5A hydrolase (COG2073; EC 3.7.1.12): AMK58_RS14935 (WP_035677120.1, 136 aa)
  Co-precorrin-5A + H2O = Co-precorrin-5B + acetaldehyde + H(+)
- CbiD, Cobalt-precorrin-5B methyltransferase (COG1903; EC 2.1.1.195): AMK58_RS14925 (WP_236778268.1, 383 aa)
  Co-precorrin-5B + S-adenosyl-L-methionine = Co-precorrin-6A + S-adenosyl-L-homocysteine
- CobT, NaMN:DMB phosphoribosyltransferase (COG2038; EC 2.4.2.21): AMK58_RS12310 (WP_059398938.1, 342 aa)
  5,6-dimethylbenzimidazole + nicotinate beta-D-ribonucleotide = alpha-ribazole 5'-phosphate + nicotinate + H(+)
Not found in this genome: CobY (COG2266), CbiK (COG4822), CbiZ (COG1865)

Pathway or system: Cobalamine/B12 biosynthesis.
